1-deoxy-D-xylulose 5-phosphate biosynthesis in Flavobacterium johnsoniae

Class: Metabolic intermediate biosynthesis. Proteins placed by automatic annotation (unreviewed entries).

Sub-pathway: 1-deoxy-D-xylulose 5-phosphate from D-glyceraldehyde 3-phosphate and pyruvate
Step 1 of 1: 1-deoxy-D-xylulose-5-phosphate synthase (EC 2.2.1.7). Genes: dxs (BKM63_08615, A0A1J7CMV5)
  D-glyceraldehyde 3-phosphate + pyruvate + H(+) = 1-deoxy-D-xylulose 5-phosphate + CO2 [RHEA:12605]
